IMP biosynthesis via de novo pathway in Enterococcus asini ATCC 700915

Class: Purine metabolism. Proteins placed by automatic annotation (unreviewed entries).

Sub-pathway: IMP from 5-formamido-1-(5-phospho-D-ribosyl)imidazole-4-carboxamide
Step 1 of 1: IMP cyclohydrolase (EC 3.5.4.10); phosphoribosylaminoimidazolecarboxamide formyltransferase (EC 2.1.2.3). Genes: purH (UAS_00922, R2S5G6)
  IMP + H2O = 5-formamido-1-(5-phospho-D-ribosyl)imidazole-4-carboxamide [RHEA:18445]
  (6R)-10-formyltetrahydrofolate + 5-amino-1-(5-phospho-beta-D-ribosyl)imidazole-4-carboxamide = 5-formamido-1-(5-phospho-D-ribosyl)imidazole-4-carboxamide + (6S)-5,6,7,8-tetrahydrofolate [RHEA:22192]

Sub-pathway: N(1)-(5-phospho-D-ribosyl)glycinamide from 5-phospho-alpha-D-ribose 1-diphosphate
Step 1 of 2: amidophosphoribosyltransferase (EC 2.4.2.14). Genes: purF (UAS_00919, R2PY98)
  5-phospho-beta-D-ribosylamine + L-glutamate + diphosphate = 5-phospho-alpha-D-ribose 1-diphosphate + L-glutamine + H2O [RHEA:14905]
Step 2 of 2: phosphoribosylamine--glycine ligase (EC 6.3.4.13). Genes: purD (UAS_00923, R2PUB6)
  5-phospho-beta-D-ribosylamine + glycine + ATP = N(1)-(5-phospho-beta-D-ribosyl)glycinamide + ADP + phosphate + H(+) [RHEA:17453]

Sub-pathway: N(2)-formyl-N(1)-(5-phospho-D-ribosyl)glycinamide from N(1)-(5-phospho-D-ribosyl)glycinamide (10-formyl THF route)
Step 1 of 1: phosphoribosylglycinamide formyltransferase 1 (EC 2.1.2.2). Genes: purN (UAS_00921, R2RXY3)
  N(1)-(5-phospho-beta-D-ribosyl)glycinamide + (6R)-10-formyltetrahydrofolate = N(2)-formyl-N(1)-(5-phospho-beta-D-ribosyl)glycinamide + (6S)-5,6,7,8-tetrahydrofolate + H(+) [RHEA:15053]

Sub-pathway: 5-amino-1-(5-phospho-D-ribosyl)imidazole from N(2)-formyl-N(1)-(5-phospho-D-ribosyl)glycinamide
Step 1 of 2: phosphoribosylformylglycinamidine synthase (EC 6.3.5.3). Genes: purL (UAS_00918, R2PUB1), purS (UAS_00916, R2RXX8)
  N(2)-formyl-N(1)-(5-phospho-beta-D-ribosyl)glycinamide + L-glutamine + ATP + H2O = 2-formamido-N(1)-(5-O-phospho-beta-D-ribosyl)acetamidine + L-glutamate + ADP + phosphate + H(+) [RHEA:17129]
Step 1 of 2: phosphoribosylformylglycinamidine synthase (EC 6.3.5.3); glutaminase (EC 3.5.1.2). Genes: purQ (UAS_00917, R2S5F8)
  N(2)-formyl-N(1)-(5-phospho-beta-D-ribosyl)glycinamide + L-glutamine + ATP + H2O = 2-formamido-N(1)-(5-O-phospho-beta-D-ribosyl)acetamidine + L-glutamate + ADP + phosphate + H(+) [RHEA:17129]
  L-glutamine + H2O = L-glutamate + NH4(+) [RHEA:15889]
Step 2 of 2: phosphoribosylformylglycinamidine cyclo-ligase (EC 6.3.3.1). Genes: purM (UAS_00920, R2SJ00)
  2-formamido-N(1)-(5-O-phospho-beta-D-ribosyl)acetamidine + ATP = 5-amino-1-(5-phospho-beta-D-ribosyl)imidazole + ADP + phosphate + H(+) [RHEA:23032]

Sub-pathway: 5-amino-1-(5-phospho-D-ribosyl)imidazole-4-carboxylate from 5-amino-1-(5-phospho-D-ribosyl)imidazole (N5-CAIR route)
Step 1 of 2: 5-(carboxyamino)imidazole ribonucleotide synthase (EC 6.3.4.18). Genes: purK (UAS_00910, R2SIZ3)
  5-amino-1-(5-phospho-beta-D-ribosyl)imidazole + hydrogencarbonate + ATP = 5-carboxyamino-1-(5-phospho-D-ribosyl)imidazole + ADP + phosphate + 2 H(+) [RHEA:19317]
Step 2 of 2: 5-(carboxyamino)imidazole ribonucleotide mutase (EC 5.4.99.18). Genes: purE (UAS_00909, R2PY89)
  5-carboxyamino-1-(5-phospho-D-ribosyl)imidazole + H(+) = 5-amino-1-(5-phospho-D-ribosyl)imidazole-4-carboxylate [RHEA:13193]

Sub-pathway: 5-amino-1-(5-phospho-D-ribosyl)imidazole-4-carboxamide from 5-amino-1-(5-phospho-D-ribosyl)imidazole-4-carboxylate
Step 1 of 2: phosphoribosylaminoimidazolesuccinocarboxamide synthase (EC 6.3.2.6). Genes: UAS_00427 (R2Q5Y4), purC (UAS_00915, R2SIZ8)
  5-amino-1-(5-phospho-D-ribosyl)imidazole-4-carboxylate + L-aspartate + ATP = (2S)-2-[5-amino-1-(5-phospho-beta-D-ribosyl)imidazole-4-carboxamido]succinate + ADP + phosphate + 2 H(+) [RHEA:22628]
Step 2 of 2: adenylosuccinate lyase (EC 4.3.2.2). Genes: UAS_00911 (R2RXX2)
  (2S)-2-[5-amino-1-(5-phospho-beta-D-ribosyl)imidazole-4-carboxamido]succinate = 5-amino-1-(5-phospho-beta-D-ribosyl)imidazole-4-carboxamide + fumarate [RHEA:23920]
  N(6)-(1,2-dicarboxyethyl)-AMP = fumarate + AMP [RHEA:16853]
